A KEGG organism pathway
Organism: Histophilus somni 2336 (Prokaryotes > Bacteria > other Gammaproteobacteria > Histophilus)
Genes are placed on KEGG's reference pathway by orthology. The organism may not use every step.

## Reactions
- Acetyl-CoA <=> Acetoacetyl-CoA. 2 Acetyl-CoA <=> CoA + Acetoacetyl-CoA (R00238, EC 2.3.1.9). Catalysed by acetyl-CoA C-acetyltransferase: HSM_0810.
- Acetoacetate <=> (R)-3-Hydroxybutanoate. (R)-3-Hydroxybutanoate + NAD+ <=> Acetoacetate + NADH + H+ (R01361, EC 1.1.1.30). Catalysed by 3-hydroxybutyrate dehydrogenase: HSM_0811.
- Succinate semialdehyde => Succinate. Succinate semialdehyde + NAD+ + H2O <=> Succinate + NADH + H+ (R00713, EC 1.2.1.16). Catalysed by succinate-semialdehyde dehydrogenase / glutarate-semialdehyde dehydrogenase: HSM_0732.
- Succinate semialdehyde => Succinate. Succinate semialdehyde + NADP+ + H2O <=> Succinate + NADPH + H+ (R00714, EC 1.2.1.16, 1.2.1.79). Catalysed by succinate-semialdehyde dehydrogenase / glutarate-semialdehyde dehydrogenase: HSM_0732.
- Acetoacetyl-CoA <=> Acetoacetate. Acetoacetyl-CoA + Acetate <=> Acetoacetate + Acetyl-CoA (R01359, EC 2.8.3.8). Catalysed by acetate CoA/acetoacetate CoA-transferase alpha subunit: HSM_0807; acetate CoA/acetoacetate CoA-transferase beta subunit: HSM_0808.
- Succinate <=> Fumarate. Quinone + Succinate <=> Hydroquinone + Fumarate (R02164, EC 1.3.5.1). Catalysed by succinate dehydrogenase flavoprotein subunit: HSM_0782; succinate dehydrogenase iron-sulfur subunit: HSM_0781; succinate dehydrogenase subunit C: HSM_0780; succinate dehydrogenase subunit D: HSM_0779.
- Pyruvate => Acetyl-CoA. Acetyl-CoA + Formate <=> CoA + Pyruvate (R00212, EC 2.3.1.54). Catalysed by formate C-acetyltransferase: HSM_1041.
- Pyruvate => (S)-2-Acetolactate. (S)-2-Acetolactate + CO2 <=> 2 Pyruvate (R00226, EC 2.2.1.6). Catalysed by acetolactate synthase I/II/III large subunit: HSM_0013; acetolactate synthase II small subunit: HSM_0014.
- Butanoyl-CoA <=> Butanoic acid. Butanoyl-CoA + Acetate <=> Butanoic acid + Acetyl-CoA (R01179, EC 2.8.3.8). Catalysed by acetate CoA/acetoacetate CoA-transferase alpha subunit: HSM_0807; acetate CoA/acetoacetate CoA-transferase beta subunit: HSM_0808.
- Glutaconyl-1-CoA => Crotonoyl-CoA. Glutaconyl-1-CoA <=> Crotonoyl-CoA + CO2 (R03028, EC 1.3.8.6, 7.2.4.5). Catalysed by carboxybiotin decarboxylase: HSM_0071.

This pathway is Butanoate metabolism - Histophilus somni 2336.
KEGG pathway hsm00650
Class: Metabolism > Carbohydrate metabolism
